A KEGG organism pathway
Organism: Pseudomonas imrae (Prokaryotes > Bacteria > other Gammaproteobacteria > Pseudomonas)
Derived from the reference map by orthology, which does not show that the pathway is active here.
Only part of this genome's gene assignments is listed here.

## Reaction sequence 1 (genes listed for only part of it)
1) Sulfur-carrier protein => Adenylyl-[sulfur-carrier protein]. Reaction R07459.
2) Adenylyl-[sulfur-carrier protein] => Thiocarboxy-[sulfur-carrier protein]. [Enzyme]-S-sulfanylcysteine + Adenylyl-[sulfur-carrier protein] + Reduced acceptor <=> AMP + Thiocarboxy-[sulfur-carrier protein] + [Enzyme]-cysteine + Acceptor (R07461, EC 2.8.1.4). Catalysed by tRNA uracil 4-sulfurtransferase: thiI (OQ460_02605).
3) New starting compound: Glycine => Iminoglycine. Glycine + Oxygen <=> Iminoglycine + Hydrogen peroxide (R07463, EC 1.4.3.19). Catalysed by glycine oxidase: thiO (OQ460_21625).
4) 1-Deoxy-D-xylulose 5-phosphate + Iminoglycine + Thiocarboxy-[sulfur-carrier protein] => 2-[(2R,5Z)-2-Carboxy-4-methylthiazol-5(2H)-ylidene]ethyl phosphate. Reaction R10247.
5) 2-[(2R,5Z)-2-Carboxy-4-methylthiazol-5(2H)-ylidene]ethyl phosphate => 2-(2-Carboxy-4-methylthiazol-5-yl)ethyl phosphate. Reaction R09977.
6) New starting compound: Aminoimidazole ribotide => 4-Amino-2-methyl-5-(phosphooxymethyl)pyrimidine. Aminoimidazole ribotide + S-Adenosyl-L-methionine <=> 4-Amino-2-methyl-5-(phosphooxymethyl)pyrimidine + 5'-Deoxyadenosine + L-Methionine + Formate + CO (R03472, EC 4.1.99.17). Catalysed by phosphomethylpyrimidine synthase: thiC (OQ460_03260).
7) 4-Amino-2-methyl-5-(phosphooxymethyl)pyrimidine => 4-Amino-5-hydroxymethyl-2-methylpyrimidine diphosphate. Reaction R04509.
8) 4-Amino-5-hydroxymethyl-2-methylpyrimidine diphosphate + 2-(2-Carboxy-4-methylthiazol-5-yl)ethyl phosphate => Thiamin monophosphate. 4-Amino-5-hydroxymethyl-2-methylpyrimidine diphosphate + 2-(2-Carboxy-4-methylthiazol-5-yl)ethyl phosphate <=> Thiamin monophosphate + Diphosphate + CO2 (R10712, EC 2.5.1.3). Catalysed by thiamine-phosphate pyrophosphorylase: thiE (OQ460_22065).
9) Thiamin monophosphate => Thiamin diphosphate. ATP + Thiamin monophosphate <=> ADP + Thiamin diphosphate (R00617, EC 2.7.4.16). Catalysed by thiamine-monophosphate kinase: thiL (OQ460_22420).

## Further reactions
Thiamin monophosphate => Thiamine. Thiamin monophosphate + H2O <=> Thiamine + Orthophosphate (R02135, EC 3.1.3.100). Catalysed by ribosome biogenesis GTPase / thiamine phosphate phosphatase: rsgA (OQ460_03355).
4-Amino-5-hydroxymethyl-2-methylpyrimidine diphosphate + 4-Methyl-5-(2-phosphooxyethyl)thiazole => Thiamin monophosphate. 4-Amino-5-hydroxymethyl-2-methylpyrimidine diphosphate + 4-Methyl-5-(2-phosphooxyethyl)thiazole <=> Diphosphate + Thiamin monophosphate (R03223, EC 2.5.1.3). Catalysed by thiamine-phosphate pyrophosphorylase: thiE.
Thiamin diphosphate => Thiamin monophosphate. Thiamin diphosphate + H2O <=> Thiamin monophosphate + Orthophosphate (R00615, EC 3.6.1.-). Catalysed by ribosome biogenesis GTPase / thiamine phosphate phosphatase: rsgA.

This pathway is Thiamine metabolism - Pseudomonas imrae.
KEGG pathway pim00730
Class: Metabolism > Metabolism of cofactors and vitamins
